# Protein export - Halorhabdus sp. BNX81
KEGG pathway habn03060
Organism: Halorhabdus sp. BNX81 (Prokaryotes > Archaea > Methanobacteriota > Halorhabdus)
Genes are placed on KEGG's reference pathway by orthology. The organism may not use every step.
Class: Genetic Information Processing > Folding, sorting and degradation

The protein export is the active transport of proteins from the cytoplasm to the exterior of the cell, or to the periplasmic compartment in Gram-negative bacteria. The sec dependent pathway is the general protein export system that transports newly synthesized proteins into or across the cell membrane. The translocation channel is formed from a conserved trimeric membrane protein complex, called the Sec61/SecY complex. The twin-arginine translocation (Tat) pathway is another protein transport system that transports folded proteins in bacteria, archaea, and chloroplasts. Many Tat systems comprise three functionally different membrane proteins, TatA, TatB, and TatC, but TatA and TatE seem to have overlapping functions, with TatA having by far the more important role.

Genes:
  arsA (HBNXHr_2088): Arsenite-activated ATPase ArsA [K01551; EC 7.3.2.7, 7.3.-.-]
  secD (HBNXHr_1877): preprotein translocase subunit SecD [K03072]
  secF (HBNXHr_1878): preprotein translocase subunit SecF [K03074]
  secY (HBNXHr_2246): preprotein translocase subunit SecY [K03076]
  sec65 (HBNXHr_2046): signal recognition particle subunit SRP19 [K03105]
  ffh (HBNXHr_0351): Signal recognition particle subunit SRP54 [K03106; EC 3.6.5.4]
  ftsY (HBNXHr_0285): fused signal recognition particle receptor [K03110]
  tatA (HBNXHr_1301): sec-independent protein translocase protein TatA [K03116]
  tatC (HBNXHr_0559): sec-independent protein translocase protein TatC [K03118]
  tatC2 (HBNXHr_0560): sec-independent protein translocase protein TatC [K03118]
  sss1 (HBNXHr_0709): protein transport protein SEC61 subunit gamma and related proteins [K07342]
  lepB (HBNXHr_0002): Signal peptidase I [K13280; EC 3.4.21.89]
  lepB2 (HBNXHr_0003): Signal peptidase I [K13280; EC 3.4.21.89]
  lepB3 (HBNXHr_0300): Signal peptidase I [K13280; EC 3.4.21.89]
  lepB4 (HBNXHr_0505): Signal peptidase I [K13280; EC 3.4.21.89]
